Glycosylphosphatidylinositol-anchor biosynthesis in Zosterops borbonicus

Class: Glycolipid biosynthesis. Proteins placed by automatic annotation (unreviewed entries).

Member: phosphatidylinositol N-acetylglucosaminyltransferase (EC 2.4.1.198). Genes: HGM15179_000614 (A0A8K1GX67)
  a 1,2-diacyl-sn-glycero-3-phospho-(1D-myo-inositol) + UDP-N-acetyl-alpha-D-glucosamine = a 6-(N-acetyl-alpha-D-glucosaminyl)-1-(1,2-diacyl-sn-glycero-3-phospho)-1D-myo-inositol + UDP + H(+) [RHEA:14789]
Other members. Genes: HGM15179_018190 (A0A8K1FZJ0), HGM15179_016702 (A0A8K1G2K2), HGM15179_013446 (A0A8K1G932), HGM15179_009289 (A0A8K1GGK6), HGM15179_009536 (A0A8K1GGP1), HGM15179_009535 (A0A8K1GH94), HGM15179_006047 (A0A8K1GNH0), HGM15179_004604 (A0A8K1GQZ4), HGM15179_003637 (A0A8K1GSX7), HGM15179_002745 (A0A8K1GT35), HGM15179_002790 (A0A8K1GT69), HGM15179_011951 (A0A8K1LIQ2), HGM15179_011519 (A0A8K1LJ62), HGM15179_009212 (A0A8K1LLE2), HGM15179_000848 (A0A8K1LUB3)
